Histidine metabolism - Salicibibacter kimchii
KEGG pathway rue00340
Organism: Salicibibacter kimchii (Prokaryotes > Bacteria > Bacilli > Salicibibacter)
The steps and any description are KEGG's general ones. This genome's genes are matched to them by orthology.
Only part of this genome's gene assignments is listed here.
Class: Metabolism > Amino acid metabolism

Histidine biosynthesis, PRPP => histidine (module M00026, partly present)
1) 5-Phospho-alpha-D-ribose 1-diphosphate <=> 1-(5-Phospho-D-ribosyl)-ATP. 1-(5-Phospho-D-ribosyl)-ATP + Diphosphate <=> ATP + 5-Phospho-alpha-D-ribose 1-diphosphate (R01071, EC 2.4.2.17). Catalysed by ATP phosphoribosyltransferase: DT065_09780.
2) 1-(5-Phospho-D-ribosyl)-ATP => Phosphoribosyl-AMP. 1-(5-Phospho-D-ribosyl)-ATP + H2O <=> Phosphoribosyl-AMP + Diphosphate (R04035, EC 3.6.1.31). Catalysed by phosphoribosyl-AMP cyclohydrolase / phosphoribosyl-ATP pyrophosphohydrolase: DT065_09755.
3) Phosphoribosyl-AMP => 5-(5-Phospho-D-ribosylaminoformimino)-1-(5-phosphoribosyl)-imidazole-4-carboxamide. Phosphoribosyl-AMP + H2O <=> 5-(5-Phospho-D-ribosylaminoformimino)-1-(5-phosphoribosyl)-imidazole-4-carboxamide (R04037, EC 3.5.4.19). Catalysed by phosphoribosyl-AMP cyclohydrolase / phosphoribosyl-ATP pyrophosphohydrolase: DT065_09755.
4) 5-(5-Phospho-D-ribosylaminoformimino)-1-(5-phosphoribosyl)-imidazole-4-carboxamide <=> N-(5'-Phospho-D-1'-ribulosylformimino)-5-amino-1-(5''-phospho-D-ribosyl)-4-imidazolecarboxamide (R04640, EC 5.3.1.16). Catalysed by phosphoribosylformimino-5-aminoimidazole carboxamide ribotide isomerase: hisA (DT065_09765).
5) N-(5'-Phospho-D-1'-ribulosylformimino)-5-amino-1-(5''-phospho-D-ribosyl)-4-imidazolecarboxamide => D-erythro-1-(Imidazol-4-yl)glycerol 3-phosphate. N-(5'-Phospho-D-1'-ribulosylformimino)-5-amino-1-(5''-phospho-D-ribosyl)-4-imidazolecarboxamide + L-Glutamine <=> D-erythro-1-(Imidazol-4-yl)glycerol 3-phosphate + 1-(5'-Phosphoribosyl)-5-amino-4-imidazolecarboxamide + L-Glutamate (R04558, EC 4.3.2.10). Catalysed by imidazole glycerol-phosphate synthase subunit HisF: DT065_09760.
6) D-erythro-1-(Imidazol-4-yl)glycerol 3-phosphate => 3-(Imidazol-4-yl)-2-oxopropyl phosphate. Reaction R03457.
7) 3-(Imidazol-4-yl)-2-oxopropyl phosphate <=> L-Histidinol phosphate. L-Histidinol phosphate + 2-Oxoglutarate <=> 3-(Imidazol-4-yl)-2-oxopropyl phosphate + L-Glutamate (R03243, EC 2.6.1.9). Catalysed by histidinol-phosphate aminotransferase: DT065_01920, DT065_14160.
8) L-Histidinol phosphate => L-Histidinol. L-Histidinol phosphate + H2O <=> L-Histidinol + Orthophosphate (R03013, EC 3.1.3.15). Catalysed by histidinol-phosphatase (PHP family): DT065_08015.
9) L-Histidinol => L-Histidinal. L-Histidinol + NAD+ <=> L-Histidinal + NADH + H+ (R03012, EC 1.1.1.23). Catalysed by histidinol dehydrogenase: hisD (DT065_09775).
10) L-Histidinal => L-Histidine. L-Histidinal + H2O + NAD+ <=> L-Histidine + NADH + H+ (R01163, EC 1.1.1.23). Catalysed by histidinol dehydrogenase: hisD.

Further reactions
  Imidazole-4-acetaldehyde => Imidazole-4-acetate. Imidazole-4-acetaldehyde + NAD+ + H2O <=> Imidazole-4-acetate + NADH + H+ (R04065, EC 1.2.1.3). Catalysed by aldehyde dehydrogenase (NAD+): DT065_06055, DT065_14125, DT065_14460.
